Organism: Owenweeksia hongkongensis DSM 17368, genome GCF_000236705.1 (Bacteroidota); 12 of 16 orthologous groups of one pathway present.

- GltA, Citrate synthase (COG0372; EC 2.3.3.16): OWEHO_RS15255 (WP_041628313.1, 435 aa)
  oxaloacetate + acetyl-CoA + H2O = citrate + CoA + H(+)
- AcnA, Aconitase A (COG1048; EC 4.2.1.3): OWEHO_RS06420 (WP_014201658.1, 755 aa)
  citrate = D-threo-isocitrate
- AcnB, Aconitase B (COG1049; EC 4.2.1.3): OWEHO_RS06415 (WP_014201657.1, 924 aa)
  citrate = D-threo-isocitrate
- IcdM, Isocitrate dehydrogenase (COG2838; EC 1.1.1.42): OWEHO_RS02760 (WP_014200935.1, 745 aa)
  D-threo-isocitrate + NADP(+) = 2-oxoglutarate + CO2 + NADPH
- LeuB, Isocitrate dehydrogenase (COG0473; EC 1.1.1.42): OWEHO_RS12210 (WP_014202791.1, 374 aa)
  D-threo-isocitrate + NADP(+) = 2-oxoglutarate + CO2 + NADPH
- SucA, 2-oxoglutarate dehydrogenase complex, dehydrogenase (E1) component (COG0567; EC 1.2.4.2): OWEHO_RS09975 (WP_014202352.1, 920 aa)
  N(6)-[(R)-lipoyl]-L-lysyl-[protein] + 2-oxoglutarate + H(+) = N(6)-[(R)-S(8)-succinyldihydrolipoyl]-L-lysyl-[protein] + CO2
- SucD, Succinyl-CoA synthetase, alpha subunit (COG0074; EC 6.2.1.5): OWEHO_RS03920 (WP_014201169.1, 293 aa)
  succinate + ATP + CoA = succinyl-CoA + ADP + phosphate
- SucC, Succinyl-CoA synthetase, beta subunit (COG0045; EC 6.2.1.5): OWEHO_RS04015 (WP_041627934.1, 396 aa)
  succinate + ATP + CoA = succinyl-CoA + ADP + phosphate
- SdhA, Succinate dehydrogenase, flavoprotein subunit (COG1053; EC 1.3.5.1): OWEHO_RS13135 (WP_014202975.1, 666 aa)
  a quinone + succinate = fumarate + a quinol
- SdhB/FrdB, Succinate dehydrogenase, Fe-S protein subunit (COG0479; EC 1.3.5.1): OWEHO_RS13145 (WP_014202977.1, 249 aa)
  a quinone + succinate = fumarate + a quinol
- FumC, Fumarase hydratase, class II (COG0114; EC 4.2.1.2): OWEHO_RS08015 (WP_014201971.1, 465 aa)
  (S)-malate = fumarate + H2O
- Mdh, Malate dehydrogenase (COG0039; EC 1.1.1.37): OWEHO_RS01205 (WP_014200624.1, 308 aa)
  (S)-malate + NAD(+) = oxaloacetate + NADH + H(+)
Not found in this genome: Icd (COG0538), TtdA (COG1951), FumA (COG1838), AllD (COG2055)

Pathway or system: TCA cycle.
